Organism: Candidatus Nitrosotenuis cloacae SAT1, genome GCF_000955905.1 (Nitrososphaerota); 1 of 17 orthologous groups of one pathway present.

- Ycf37, Photosystem I assembly protein Ycf37, contains TPR repeats (COG5714): SU86_RS00375 (WP_048186753.1, 313 aa)
Not found in this genome: PsaA (COG5701), PsaB (COG5702), PsaC (COG5703), PsaD (COG5704), PsaE (COG5705), PsaF (COG5706), PsaI (COG5707), PsaJ (COG5708), PsaK (COG5709), PsaL (COG5710), PsaM (COG5711), Ycf4 (COG5712), Ycf3 (COG5713), Ycf33 (COG5715), LHCA5 (COG5743), PsaX (COG5745)

Pathway or system: Photosystem I.
